EMBL GEMs Kytococcus aerolatus DSM 22179, a genome-scale metabolic model of Kytococcus aerolatus DSM 22179: subsystems with one or two reactions
The model file names no subsystems; reactions are grouped by the subsystem or pathway that their identifiers have in BiGG, VMH, KEGG or MetaCyc, so a group may be only a fragment of its pathway.

- Coenzyme A + 3-Oxoadipyl-CoA -> Acetyl-CoA + Succinyl-CoA in the cytosol. 3-oxoadipyl-CoA thiolase (EC 2.3.1.174), encoded by WP_088817859.1.
Subsystem: Benzoate degradation

- 4-Aminobutanal + H2O + Nicotinamide adenine dinucleotide phosphate -> 4-Aminobutanoate + 2 H+ + Nicotinamide adenine dinucleotide phosphate - reduced in the cytosol. 4-Aminobutyraldehyde:NAD+ oxidoreductase (EC 1.2.1.3), encoded by WP_088819121.1.
Subsystem: Urea cycle and metabolism of amino groups

- N-Acetyl-D-glucosamine 6-phosphate <-> N-Acetyl-D-glucosamine 1-phosphate in the cytosol. Phosphoacetylglucosamine mutase (EC 5.4.2.3), encoded by WP_088818309.1.
Subsystem: Aminosugars metabolism

- ATP + Coenzyme A + Propionate (n-C3:0) -> AMP + Propanoyl-CoA + Diphosphate in the cytosol. Acetyl-CoA synthase (propionate) (EC 6.2.1.17), encoded by WP_088817335.1 or WP_088818084.1 or WP_088818701.1.
- ATP + Bicarbonate + Propanoyl-CoA -> ADP + H+ + (S)-Methylmalonyl-CoA + Phosphate in the cytosol. Propionyl-CoA carboxylase (EC 6.4.1.3), encoded by WP_088818432.1.
Subsystem: Propanoate metabolism

- Acetyl phosphate + H2O -> Acetate + H+ + Phosphate in the cytosol. Acylphosphatase (2) (EC 3.6.1.7), encoded by WP_088818861.1.
Subsystem: Pyruvate Met

- DAMP + DATP <-> 2 DADP in the cytosol. Adenylate kinase (d form), encoded by WP_088817699.1.
- ATP + H+ + Sulfate -> Adenosine 5'-phosphosulfate + Diphosphate in the cytosol. Sulfate adenylyltransferase (EC 2.7.7.4), encoded by WP_088817543.1 and WP_088817544.1.
Subsystem: Nucleotides

- 5-amino-1-(5-phospho-D-ribosyl)imidazole + CO2 <-> 5-amino-1-(5-phospho-D-ribosyl)imidazole-4-carboxylate + H+ in the cytosol. Phosphoribosylaminoimidazole carboxylase (EC 4.1.1.21), encoded by (WP_088818452.1 and WP_088818828.1) or (WP_088818464.1 and WP_088818828.1).
Subsystem: IMP Biosynthesis

- D-Glyceraldehyde + H+ + Nicotinamide adenine dinucleotide phosphate - reduced -> Glycerol + Nicotinamide adenine dinucleotide phosphate in the cytosol. Alcohol dehydrogenase  glycerol  NADP (EC 1.1.1.72), encoded by WP_088817619.1.
- D-Glyceraldehyde + H2O + Nicotinamide adenine dinucleotide -> (R)-Glycerate + 2 H+ + Nicotinamide adenine dinucleotide - reduced in the cytosol. D-Glyceraldehyde dehydrogenase (EC 1.2.1.3), encoded by WP_088818615.1 or WP_088819121.1.
Subsystem: Glycerolipid metabolism

- 2-Demethylmenaquinone 8 + S-Adenosyl-L-methionine + H+ -> S-Adenosyl-L-homocysteine + Menaquinol 8 in the cytosol. S-adenosylmethione:2-demthylmenaquinone methyltransferase (menaquinone 8), encoded by WP_088817756.1.
Subsystem: Ubiquinone Biosynthesis

- Chorismate + Ammonium -> Anthranilate + H+ + H2O + Pyruvate in the cytosol. Anthranilate synthase 2 (EC 4.1.3.27), no gene assigned.
Subsystem: Phenylalanine, tyrosine and tryptophan biosynthesis

- Betaine aldehyde + H2O + Nicotinamide adenine dinucleotide -> Glycine betaine + 2 H+ + Nicotinamide adenine dinucleotide - reduced in the cytosol. Betaine-aldehyde dehydrogenase (EC 1.2.1.8), encoded by WP_088817433.1 or WP_088818615.1.
- Glycine + H+ + Lipoylprotein -> CO2 + S Aminomethyldihydrolipoylprotein in the cytosol. Glycine-cleavage complex (EC 1.4.4.2), encoded by WP_088817259.1.
Subsystem: Glycine, serine and threonine metabolism

- Betaine aldehyde + H2O + Nicotinamide adenine dinucleotide phosphate -> Glycine betaine + 2 H+ + Nicotinamide adenine dinucleotide phosphate - reduced in the cytosol. Betaine-aldehyde dehydrogenase (EC 1.2.1.8), encoded by WP_088818615.1.
Subsystem: Alternate Carbon and Nitrogen source, Amines and Polyamines Metabolism

- Choline + Nicotinamide adenine dinucleotide -> Betaine aldehyde + H+ + Nicotinamide adenine dinucleotide - reduced in the cytosol. Choline dehydrogenase (EC 1.1.1.1), encoded by WP_088817432.1.
Subsystem: Other Amino Acid Metabolism

- 2 H2O + Cyanophycin (multi-Larginyl-poli [L--aspartic acid]) polimer (n+2) -> L-Arginine + L-Aspartate + Cyanophycin (multi-Larginyl-poli [L--aspartic acid]) polimer (n) in the cytosol. Cyanophycinase, encoded by WP_088817173.1.
- L-Arginine + L-Aspartate + 2 ATP + Cyanophycin (multi-Larginyl-poli [L--aspartic acid]) polimer (n) -> 2 ADP + 2 H+ + 2 Phosphate + Cyanophycin (multi-Larginyl-poli [L--aspartic acid]) polimer (n+2) in the cytosol. Cyanophycin sinthetase, encoded by WP_088817172.1.
Subsystem: cyanophycin metabolism

- CTP + H+ + H2O -> Ammonium + UTP in the cytosol. DCTP deaminase (EC 3.5.4.13), encoded by WP_088818202.1.
Subsystem: Pyrimidine metabolism

- Dihydroneopterin -> Glycolaldehyde + 2 Amino 4 hydroxy 6 hydroxymethyl 7 8 dihydropteridine in the cytosol. Dihydroneopterin aldolase, encoded by WP_088819204.1.
- Chorismate + Ammonium -> 4-amino-4-deoxychorismate + H2O in the cytosol. PABB (EC 2.6.1.85), no gene assigned.
Subsystem: Folate biosynthesis

- (S)-Dihydroorotate + Menaquinone 6 <-> Orotate + Menaquinol 6 in the cytosol. DHORD3 (EC 1.3.3.1), encoded by WP_088818419.1.
Subsystem: UTP/CTP de novo Synthesis

- Coenzyme A + 2 H2O + 1,2-Dihydroxy-1,2-dihydrophenylacetyl-CoA -> (3S)-3-Hydroxyadipyl-CoA + Acetyl-CoA + H+ + H2 in the cytosol. 1,2-Dihydroxy-1,2-dihydrophenylacetyl-CoA Hydratase/Isomerase/Ketothiolase complex, no gene assigned.
Subsystem: Phenylacetyl-CoA pathway

- GTP + 3 H2O -> Formate + 2 H+ + Diphosphate + 2 5 Diamino 6 hydroxy 4 5 phosphoribosylamino pyrimidine in the cytosol. GTP cyclohydrolase II, encoded by WP_088818043.1.
- H+ + H2O + 2 5 Diamino 6 hydroxy 4 5 phosphoribosylamino pyrimidine -> 5-Amino-6-(5'-phosphoribosylamino)uracil + Ammonium in the cytosol. Diaminohydroxyphosphoribosylaminopyrimidine deaminase, encoded by WP_088818356.1.
Subsystem: Riboflavin metabolism

- Flavin adenine dinucleotide reduced + Menaquinone 8 -> Flavin adenine dinucleotide oxidized + Menaquinol 8 in the cytosol. Menaquinone:FAD oxidoreductase, encoded by WP_088818212.1 and WP_088818560.1 and WP_088818561.1.
- Flavin adenine dinucleotide reduced + 2 Nicotinamide adenine dinucleotide + Ferredoxin (reduced form 4:2) <-> Flavin adenine dinucleotide oxidized + 2 Nicotinamide adenine dinucleotide - reduced + Ferredoxin (oxidized form 4:2) in the cytosol. NAD:FAD oxidoreductase, encoded by WP_088818560.1 and WP_088818561.1.
Subsystem: Energy Metabolism

- 3 H+ + Malonyl-[acyl-carrier protein] + Myristoyl-ACP (n-C14:0ACP) + 2 Nicotinamide adenine dinucleotide phosphate - reduced -> Acyl carrier protein + CO2 + H2O + 2 Nicotinamide adenine dinucleotide phosphate + Palmitoyl-ACP (n-C16:0ACP) in the cytosol. Fatty acid biosynthesis (n-C16:0), no gene assigned.
Subsystem: Fatty acid synthesis

- 5,6,7,8-Tetrahydrofolate + S Aminomethyldihydrolipoylprotein -> 5,10-Methylenetetrahydrofolate + Ammonium + Dihydrolipolprotein in the cytosol. Glycine cleavage complex (EC 2.1.2.10), encoded by WP_088817372.1.
Subsystem: One carbon pool by folate

- H2O + Tryptophanyl-beta-D-glucuronide -> D-Glucuronate + H+ + L-Tryptophan in the cytosol. Beta-glucuronidase (tryptophanyl), no gene assigned.
- L-Tryptophan + UDP-D-glucuronate <-> UDP + Tryptophanyl-beta-D-glucuronide in the cytosol. Glucuronosyltransferase (tryptophanyl), no gene assigned.
Subsystem: Galactose metabolism

- 4-Aminobutanoate [cytosol] + L-Glutamate [extracellular space] <-> L-Glutamate [cytosol] + 4-Aminobutanoate [extracellular space]. 4-aminobutyrate/glutamate antiport, no gene assigned.
Subsystem: Putative Transporters

- (R)-S-Lactoylglutathione <-> Reduced glutathione + Methylglyoxal in the cytosol. Glyoxalase I; Ni-dependent (EC 4.4.1.5), no gene assigned.
Subsystem: Calvin cycle/Pentose phosphate pathway

- 2 Reduced glutathione + Hydrogen peroxide -> Oxidized glutathione + 2 H2O in the cytosol. Glutathione peridoxase (EC 1.11.1.9), encoded by WP_088817963.1.
Subsystem: Glutathione metabolism

- CO2 + H2O <-> H+ + Bicarbonate in the cytosol. HCO3 equilibration reaction (EC 4.2.1.1), encoded by WP_088817688.1 (can also be spontaneous).
Subsystem: Butanoate metabolism

- Hydroxymethylglutaryl CoA -> Acetoacetate + Acetyl-CoA in the cytosol. Hydroxymethylglutaryl-CoA lyase (EC 4.1.3.4), encoded by WP_088817771.1.
Subsystem: Terpenoid backbone biosynthesis

- Potassium [cytosol] + H+ [extracellular space] -> H+ [cytosol] + Potassium [extracellular space]. Potassium transport out via proton antiport, encoded by WP_088817416.1 or WP_088818922.1 or WP_088818924.1 or WP_088818925.1.
Subsystem: Channel-type facilitator

- H2O + Maltose -> 2 D-Glucose in the cytosol. Alpha glucosidase (EC 3.2.1.20), encoded by WP_088818515.1.
- Maltose + Phosphate -> D-Glucose + Beta D Glucose 1 phosphate in the cytosol. Maltose phosphorylase (EC 2.4.1.8), encoded by WP_088817693.1.
Subsystem: Starch and sucrose metabolism

- D-Glucose 6-phosphate -> 1D-myo-Inositol 1-phosphate in the cytosol. Myo Inositol 1 phosphate synthase (EC 5.5.1.4), encoded by WP_088818175.1.
Subsystem: Inositol phosphate metabolism

- Coenzyme A + Nicotinamide adenine dinucleotide + Propanal <-> H+ + Nicotinamide adenine dinucleotide - reduced + Propanoyl-CoA in the cytosol. Methylmalonate-semialdehyde dehydrogenase (propanol) (EC 1.2.1.87), encoded by WP_088818015.1.
Subsystem: 1 2 Propanediol Catabolism

- Coenzyme A + Malonate semialdehyde + Nicotinamide adenine dinucleotide -> Acetyl-CoA + CO2 + Nicotinamide adenine dinucleotide - reduced in the cytosol. Methylmalonate-semialdehyde dehydrogenase (malonic semialdehyde) (EC 1.2.1.27), encoded by WP_088818015.1.
Subsystem: Inositol Metabolism

- H+ + Nicotinamide adenine dinucleotide - reduced + Menaquinone 7 -> Nicotinamide adenine dinucleotide + Menaquinol 7 in the cytosol. NADH dehydrogenase  Menaquinone 7  no proton, encoded by WP_088817561.1.
- 2 H+ [cytosol] + Nitrate [cytosol] + Menaquinol 7 [cytosol] -> H2O [cytosol] + Nitrite [cytosol] + 2 H+ [extracellular space] + Menaquinone 7 [cytosol]. Nitrate reductase, no gene assigned.
Subsystem: Membrane bioenergetics

- H+ + Nicotinate + 5-Phospho-alpha-D-ribose 1-diphosphate -> Nicotinate D-ribonucleotide + Diphosphate in the cytosol. NAPRTase (EC 2.4.2.11), encoded by WP_088818857.1.
Subsystem: Nicotinate and nicotinamide metabolism

- ATP + IDP -> ADP + ITP in the cytosol. Nucleoside diphosphate kinase  ATPIDP (EC 2.7.4.6), encoded by WP_088818533.1.
Subsystem: Purine metabolism

- ATP + H2O -> ADP + H+ + Phosphate in the cytosol. Nucleoside-triphosphatase (ATP) (EC 3.6.4.9), encoded by WP_088817558.1 or WP_088818911.1 or WP_088819101.1.
- ATP + H2O -> ADP + H+ + Phosphate in the cytosol. ATP maintenance requirement (EC 3.6.1.15, 3.6.1.3, 3.6.1.5), spontaneous (no gene).
Subsystem: Biomass and maintenance functions

- H+ + Pyruvate + Lipoamide -> CO2 + S-Acetyldihydrolipoamide in the cytosol. Pyruvate dehydrogenase (lipoamide) (EC 1.2.4.1), encoded by WP_088819246.1 or (WP_088817983.1 and WP_088818958.1).
- Coenzyme A + S-Acetyldihydrolipoamide <-> Acetyl-CoA + Dihydrolipoamide in the cytosol. Pyruvate dehydrogenase (dihydrolipoamide) reversible (EC 2.3.1.12), encoded by WP_088817982.1.
Subsystem: Gluconeogenesis

- H2 + O2 + Phenylacetyl-CoA -> 1,2-Dihydroxy-1,2-dihydrophenylacetyl-CoA in the cytosol. Phenylacetyl-CoA oxygenase/reductase, encoded by WP_088818541.1 and WP_088818542.1 and WP_088818543.1 and WP_088818544.1 and WP_088818840.1.
Subsystem: Phenylalanine metabolism

- ATP + Diphosphate -> ADP + Inorganic triphosphate in the cytosol. Polyphosphate kinase, encoded by WP_088817307.1 or WP_088819050.1.
- ATP + Phosphate -> ADP + Diphosphate in the cytosol. Polyphosphate kinase, encoded by WP_088817307.1.
Subsystem: Respiration

- D-4'-Phosphopantothenate + ATP + L-Cysteine -> N-((R)-4-Phosphopantothenoyl)-L-cysteine + AMP + H+ + Diphosphate in the cytosol. 4'-Phosphopantothenate:L-cysteine ligase (EC 6.3.2.5), encoded by WP_088817105.1.
Subsystem: CoA Biosynthesis

- Isochorismate + Succinic semialdehyde -> 2-Succinyl-6-hydroxy-2,4-cyclohexadiene-1-carboxylate + Pyruvate in the cytosol. SHCHCS, encoded by WP_088817758.1.
Subsystem: Cofactor Metabolism

- H+ + Nicotinamide adenine dinucleotide phosphate - reduced + Succinyl-CoA <-> Coenzyme A + Nicotinamide adenine dinucleotide phosphate + Succinic semialdehyde in the cytosol. Succinyl-coA reductase (NADPH) (EC 1.2.1.76), encoded by WP_088818694.1.
Subsystem: Oxidoreduction of electron transfer metabolites

- Hydrogen peroxide + Reduced thioredoxin -> 2 H2O + Oxidized thioredoxin in the cytosol. Hydrogen peroxide reductase (thioredoxin) (EC 1.11.1.16), encoded by WP_088817963.1 or (WP_088818047.1 and WP_088818601.1) or (WP_088818047.1 and WP_088819096.1) or (WP_088818148.1 and WP_088818601.1).
Subsystem: Cofactor and Prosthetic Group Metabolism

- H2O + Thiamin -> 4-Amino-5-hydroxymethyl-2-methylpyrimidine + 4-Methyl-5-(2-hydroxyethyl)-thiazole + H+ in the cytosol. Thiaminase (EC 3.5.99.2), no gene assigned.
Subsystem: Thiamine metabolism

- 2-Oxoglutarate + L-Tryptophan <-> L-Glutamate + Indolepyruvate in the cytosol. Tryptophan transaminase (EC 2.6.1.27), encoded by WP_088817774.1.
Subsystem: Tryptophan metabolism

- H2O + UDP-N-acetyl-D-glucosamine -> N-Acetyl-D-mannosamine + H+ + UDP in the cytosol. UDP-N-acetyl-D-glucosamine 2-epimerase (Hydrolysis) (EC 5.1.3.7), encoded by WP_088817534.1.
Subsystem: Aminosugar metabolism

- H2O + Nicotinamide adenine dinucleotide + Vanillin -> 2 H+ + Nicotinamide adenine dinucleotide - reduced + Vanillate in the cytosol. VanillinNAD oxidoreductase (EC 1.2.1.67), encoded by WP_088818015.1.
Subsystem: Aromatic Compounds Degradation, B Ketoadipate pathway